A KEGG organism pathway
Organism: Bifidobacterium adolescentis ATCC 15703 (Prokaryotes > Bacteria > Actinomycetota > Bifidobacterium)
The steps and any description are KEGG's general ones. This genome's genes are matched to them by orthology.

Reactions
Acetyl-CoA => Malonyl-CoA. ATP + Acetyl-CoA + HCO3- <=> ADP + Orthophosphate + Malonyl-CoA (R00742, EC 6.4.1.2). Catalysed by acetyl-CoA/propionyl-CoA/long-chain acyl-CoA carboxylase, biotin carboxylase, biotin carboxyl carrier protein: BAD_0254.
Malonyl-CoA + Acyl-carrier protein => Malonyl-[acyl-carrier protein]. Malonyl-CoA + Acyl-carrier protein <=> CoA + Malonyl-[acyl-carrier protein] (R01626, EC 2.3.1.-). Catalysed by fatty acid synthase, bacteria type: fas (BAD_0256).
Very-long-chain acyl-CoA => Very-long-chain alpha-carboxyacyl-CoA. ATP + Very-long-chain acyl-CoA + HCO3- <=> ADP + Orthophosphate + Very-long-chain alpha-carboxyacyl-CoA (R13256, EC 6.4.1.-). Catalysed by acetyl-CoA/propionyl-CoA/long-chain acyl-CoA carboxylase, biotin carboxylase, biotin carboxyl carrier protein: BAD_0254.
Apo-[acyl-carrier protein] => Acyl-carrier protein. CoA + Apo-[acyl-carrier protein] <=> Adenosine 3',5'-bisphosphate + Acyl-carrier protein (R01625, EC 2.7.8.7). Catalysed by holo-[acyl-carrier protein] synthase: BAD_0257.

Compounds on the reference map, across all species
Acetyl-CoA; D-Glucose; Malonyl-CoA; Acyl-carrier protein; alpha,alpha-Trehalose; Malonyl-[acyl-carrier protein]; Long-chain acyl-CoA; Apo-[acyl-carrier protein]; Long-chain acyl-[acyl-carrier protein]; Very-long-chain acyl-CoA; Glucose monomycolate; Very-long-chain alpha-carboxyacyl-CoA; Long-chain 3-oxoacyl-[acyl-carrier protein]; Long-chain (3R)-3-hydroxyacyl-[acyl-carrier protein]; Long-chain trans-2-enoyl-[acyl-carrier protein]; Very-long-chain acyl-[acyl-carrier protein]; Very-long-chain 3-oxoacyl-[acyl-carrier protein]; Very-long-chain (3R)-3-hydroxyacyl-[acyl-carrier protein]; Very-long-chain trans-2-enoyl-[acyl-carrier protein]; Ultra-long-chain mono-unsaturated acyl-[acyl-carrier protein]; Ultra-long-chain mono-unsaturated 3-oxo-fatty acyl-[acyl-carrier protein]; Ultra-long-chain mono-unsaturated (3R)-3-hydroxyacyl-[acyl-carrier protein]; Ultra-long-chain mono-unsaturated trans-2-enoyl-[acyl-carrier protein]; Ultra-long-chain di-unsaturated acyl-[acyl-carrier protein]; Ultra-long-chain di-unsaturated 3-oxo-fatty acyl-[acyl-carrier protein]; Ultra-long-chain di-unsaturated (3R)-3-hydroxyacyl-[acyl-carrier protein]; Ultra-long-chain di-unsaturated trans-2-enoyl-[acyl-carrier protein]; Meromycolic acid; Meromycoloyl-[acp Pks13]; Trehalose mycolic-beta-ketoester; Trehalose monomycolate; Trehalose dimycolate; Mycolic acid; mAGP

The pathway described above: Mycolic acid biosynthesis - Bifidobacterium adolescentis ATCC 15703
KEGG pathway bad00074
Class: Metabolism > Lipid metabolism

Mycolic acids are alpha-alkyl, beta-hydroxy long-chain fatty acids, which are essential components of the cell walls of mycobacteria and related bacteria such as Nocardia and Rhodococcus. The structures of mycolic acids are composed of a meromycolic chain and an alpha-branch. Functional groups and carbon chain lengths vary depending on the genus, species and strain levels of bacteria. Corynebacteria also synthesize mycolic acids, called corynomycolic acids, which are shorter and less modified than mycobacterial mycolic acids. In mycobacteria, the biosynthetic pathway starts with de novo synthesis and elongation of fatty acids by FAS I and FAS II, respectively. FAS II products undergo further elongation, desaturation and modification to produce meromycolic acids, while carboxylation of very-long-chain acyl-CoA further elongated by FAS I yields carboxyacyl-CoA (alpha-branch). Mycolic beta-ketoester formed by condensation of the activated meromycolic chain and the carboxylated acyl chain, upon reduction, leads to the mature mycolate, TMM (trehalose monomycolate). Mycolyltransferase (Ag85) then catalyzes the transfer of a mycolate from TMM to the cell wall arabinogalactan and to other TMMs to form mAGP and TDM (trehalose dimycolate), respectively.

Related pathways
Fatty acid biosynthesis; Starch and sucrose metabolism; Arabinogalactan biosynthesis - Mycobacterium
